Organism: Dioscorea dumetorum
Source: MapMan bin assignment (PLAZA 5.0)

Genes assigned to this bin (1):
- DDU342G0008

MapMan bin: DNA damage response > homologous recombination repair (HR) > DNA resection MRE11-RAD50-NBS1 (MRN) complex > component NBS1
Identifier: 14.3.3.3
Parent bin: DNA damage response > homologous recombination repair (HR) > DNA resection MRE11-RAD50-NBS1 (MRN) complex
